SAA2
Organism: Homo sapiens
Evidence: text mining, prediction, high-throughput screens or automatic expansion of pathway diagrams; not curated as such by hand
Identifier: P0DJI9
Protein name: Serum amyloid A-2 protein

Text-mined or predicted regulation:
1. ATF5 (Cyclic AMP-dependent transcription factor ATF-5) induces transcription of SAA2 [ExTRI; PMID 24379400]
2. NFKB2 (Nuclear factor NF-kappa-B p100 subunit) induces transcription of SAA2 [ExTRI; PMID 9570146]
3. REL (Proto-oncogene c-Rel) induces transcription of SAA2 [ExTRI; PMID 9570146]
4. Transcription factors without a cited paper, each regulates transcription of SAA2: CTCF, HNF4A [PAZAR, DoRothEA confidence D]; E2F1 [RegNetwork, TRED, DoRothEA confidence D]; STAT3 [ENCODE-proximal]